MapMan bin: Protein homeostasis > ubiquitin-proteasome system > ubiquitin-fold protein conjugation > Cullin-based ubiquitylation complexes > SKP1-CUL1-FBX (SCF) E3 ubiquitin ligase complexes > scaffold component CUL1/CUL2
Species: Carica papaya
Database: MapMan bin assignment (PLAZA 5.0)
Identifier: 19.2.2.8.1.1
Parent bin: Protein homeostasis > ubiquitin-proteasome system > ubiquitin-fold protein conjugation > Cullin-based ubiquitylation complexes > SKP1-CUL1-FBX (SCF) E3 ubiquitin ligase complexes

Genes assigned to this bin (2):
- Cpa.g.c41778
- Cpa.g.sc9.188
